L-threonine degradation via oxydo-reductase pathway in Haliscomenobacter hydrossis DSM 1100

Class: Amino-acid degradation. Proteins placed by automatic annotation (unreviewed entries).

Sub-pathway: glycine from L-threonine
Step 2 of 2: glycine C-acetyltransferase (EC 2.3.1.29). Genes: kbl (Halhy_0850, F4L534)
  glycine + acetyl-CoA = (2S)-2-amino-3-oxobutanoate + CoA [RHEA:20736]
